L-tryptophan degradation via kynurenine pathway in Paraburkholderia bryophila

Class: Amino-acid degradation. Proteins placed by automatic annotation (unreviewed entries).

Sub-pathway: L-kynurenine from L-tryptophan
Step 1 of 2: tryptophan 2,3-dioxygenase (EC 1.13.11.11). Genes: kynA (GGD40_003257, A0A7Z0B823)
  L-tryptophan + O2 = N-formyl-L-kynurenine [RHEA:24536]
Step 2 of 2: arylformamidase (EC 3.5.1.9). Genes: kynB (GGD40_003259, A0A7Z0B8F6)
  N-formyl-L-kynurenine + H2O = L-kynurenine + formate + H(+) [RHEA:13009]
